RNA biosynthesis > RNA polymerase II-dependent transcription > transcription co-activation > MEDIATOR complex > middle module > component MED4
Solanum lycopersicum, MapMan bin assignment (MapMan store resource 539)

Identifier: 15.3.4.4.2.1
Parent bin: RNA biosynthesis > RNA polymerase II-dependent transcription > transcription co-activation > MEDIATOR complex > middle module

Genes assigned to this bin (2):
- LOC101246818 (mediator of RNA polymerase II transcription subunit 4)
- MED4
